Riboflavin biosynthesis in Mesohalobacter halotolerans

Class: Cofactor biosynthesis. Proteins placed by automatic annotation (unreviewed entries).

Sub-pathway: 2-hydroxy-3-oxobutyl phosphate from D-ribulose 5-phosphate
Step 1 of 1: 3,4-dihydroxy-2-butanone-4-phosphate synthase (EC 4.1.99.12). Genes: ribB (FCN74_04560, A0A4U5TRA9)
  D-ribulose 5-phosphate = (2S)-2-hydroxy-3-oxobutyl phosphate + formate + H(+) [RHEA:18457]

Sub-pathway: 5-amino-6-(D-ribitylamino)uracil from GTP
Step 2 of 4: diaminohydroxyphosphoribosylaminopyrimidine deaminase (EC 3.5.4.26); 5-amino-6-(5-phosphoribosylamino)uracil reductase (EC 1.1.1.193). Genes: ribD (FCN74_03540, A0A4V6AMT1)
  2,5-diamino-6-hydroxy-4-(5-phosphoribosylamino)-pyrimidine + H2O + H(+) = 5-amino-6-(5-phospho-D-ribosylamino)uracil + NH4(+) [RHEA:21868]
  5-amino-6-(5-phospho-D-ribitylamino)uracil + NADP(+) = 5-amino-6-(5-phospho-D-ribosylamino)uracil + NADPH + H(+) [RHEA:17845]

Sub-pathway: riboflavin from 2-hydroxy-3-oxobutyl phosphate and 5-amino-6-(D-ribitylamino)uracil
Step 1 of 2: 6,7-dimethyl-8-ribityllumazine synthase (EC 2.5.1.78). Genes: ribH (FCN74_06495, A0A4U5TT68)
  (2S)-2-hydroxy-3-oxobutyl phosphate + 5-amino-6-(D-ribitylamino)uracil = 6,7-dimethyl-8-(1-D-ribityl)lumazine + phosphate + 2 H2O + H(+) [RHEA:26152]
